AGORA2 Abiotrophia defectiva ATCC 49176: NAD metabolism
Organism: Abiotrophia defectiva ATCC 49176
18 reactions and 16 genes.

1. L-aspartate oxidase, EC 1.4.3.16
   L-aspartate + H2O + O2 -> Hydrogen peroxide + Ammonium + Oxaloacetate  (cytosol)
   Genes: 592010.4.peg.1537

2. L-aspartate oxidase, EC 1.4.3.16
   L-aspartate + O2 -> Hydrogen peroxide + H+ + Iminoaspartate  (cytosol)
   Genes: 592010.4.1537.peg

3. quinolinate synthase, EC 4.1.99.-
   Dihydroxyacetone phosphate + Iminoaspartate -> 2 H2O + phosphate + quinolinate(2-)  (cytosol)
   Genes: 592010.4.1536.peg

4. Nicotinate-Nucleotide Diphosphorylase (Carboxylating), EC 2.4.2.19
   2 H+ + 5-Phospho-alpha-D-ribose 1-diphosphate + quinolinate(2-) -> CO2 + Nicotinate D-ribonucleotide + Diphosphate  (cytosol)
   Genes: 592010.4.1538.peg

5. Nicotinate-Nucleotide Adenylyltransferase, EC 2.7.7.1, 2.7.7.18
   ATP + H+ + Nicotinate D-ribonucleotide -> Deamino-NAD+ + Diphosphate  (cytosol)
   Genes: 592010.4.224.peg

6. NAD synthase (nh3), EC 6.3.1.5, 6.3.5.1
   ATP + Deamino-NAD+ + Ammonium -> AMP + H+ + NAD+ + Diphosphate  (cytosol)
   Genes: 592010.4.881.peg

7. NAD Synthase (Glutamine-Hydrolysing), EC 6.3.5.1
   ATP + Deamino-NAD+ + L-glutamine + H2O -> AMP + L-glutamate + H+ + NAD+ + Diphosphate  (cytosol)
   Genes: 592010.4.peg.881

8. Nicotinate-nucleotide dimethylbenzimidazole phosphoribosyltransferase, EC 2.4.2.21
   5,6-Dimethylbenzimidazole + Nicotinate D-ribonucleotide -> N1-(5-Phospho-alpha-D-ribosyl)-5,6-dimethylbenzimidazole + H+ + Nicotinate  (cytosol)

9. NAPRTase, EC 2.4.2.11
   H+ + Nicotinate + 5-Phospho-alpha-D-ribose 1-diphosphate -> Nicotinate D-ribonucleotide + Diphosphate  (cytosol)
   Genes: 592010.4.peg.1710

10. Nicotinate D-Ribonucleotide Phosphohydrolase, EC 3.1.3.-, 3.1.3.5
   H2O + Nicotinate D-ribonucleotide -> Nicotinate D-ribonucleoside + phosphate  (cytosol)
   Genes: 592010.4.peg.2838

11. nucleotide phosphatase, EC 2.4.2.1
   H+ + Nicotinate + alpha-D-Ribose 1-phosphate <-> Nicotinate D-ribonucleoside + phosphate  (cytosol)
   Genes: 592010.4.peg.245 or 592010.4.peg.2571

12. L-aspartate oxidase, EC 1.4.3.16
   L-aspartate + FMN -> Reduced FMN + H+ + Iminoaspartate  (cytosol)
   Genes: 592010.4.peg.1537

13. NAD Kinase, EC 2.7.1.23
   ATP + NAD+ -> ADP + H+ + NADP+  (cytosol)
   Genes: 592010.4.peg.794

14. NAD kinase (dTTP), EC 2.7.1.23
   dTTP + NAD+ -> dTDP + H+ + NADP+  (cytosol)
   Genes: 592010.4.peg.794

15. Purine-Nucleoside Phosphorylase, EC 2.4.2.-, 2.4.2.1
   phosphate + N-Ribosylnicotinamide <-> H+ + Nicotinamide + alpha-D-Ribose 1-phosphate  (cytosol)
   Genes: 592010.4.peg.245 or 592010.4.peg.2571

16. nicotinamidase, EC 3.5.1.19
   H2O + Nicotinamide -> Nicotinate + Ammonium  (cytosol)
   Genes: 592010.4.peg.700

17. NAD(P) transhydrogenase (B-specific), EC 1.6.1.1
   NAD+ + NADPH <-> NADH + NADP+  (cytosol)
   Genes: (592010.4.peg.1015 or 592010.4.peg.1016) or 592010.4.peg.1014

18. NAD(P) transhydrogenase, EC 1.6.1.1
   2 H+ [extracellular space] + NADH [cytosol] + NADP+ [cytosol] -> 2 H+ [cytosol] + NAD+ [cytosol] + NADPH [cytosol]
   Genes: 592010.4.peg.1014 and (592010.4.peg.1015 or 592010.4.peg.1016)

Genes: 592010.4.peg.1537, 592010.4.1537.peg, 592010.4.peg.794, 592010.4.881.peg, 592010.4.peg.881, 592010.4.peg.1710, 592010.4.peg.700, 592010.4.224.peg, 592010.4.1538.peg, 592010.4.peg.245, 592010.4.peg.2571, 592010.4.peg.2838, 592010.4.1536.peg, 592010.4.peg.1015, 592010.4.peg.1016, 592010.4.peg.1014